S-adenosyl-L-methionine biosynthesis in Pseudoduganella dura

Class: Amino-acid biosynthesis. Proteins placed by automatic annotation (unreviewed entries).

Sub-pathway: S-adenosyl-L-methionine from L-methionine
Step 1 of 1: methionine adenosyltransferase (EC 2.5.1.6). Genes: metK (GJV26_12055, A0A6I3XBX2)
  L-methionine + ATP + H2O = S-adenosyl-L-methionine + phosphate + diphosphate [RHEA:21080]
